Pathway: Butanoate metabolism - Castanea sativa (European chestnut)
KEGG pathway csaa00650
Organism: Castanea sativa (European chestnut) (Eukaryotes > Plants > Eudicots > Beech family)
Genes are placed on KEGG's reference pathway by orthology. The organism may not use every step.
Only part of this genome's gene assignments is listed here.
Class: Metabolism > Carbohydrate metabolism

## GABA (gamma-Aminobutyrate) shunt (module M00027, partly present)
(1) L-Glutamate => 4-Aminobutanoate. Reaction R00261.
(2) 4-Aminobutanoate <=> Succinate semialdehyde. 4-Aminobutanoate + Pyruvate <=> Succinate semialdehyde + L-Alanine (R10178, EC 2.6.1.96). Catalysed by 4-aminobutyrate---pyruvate transaminase: 142617351.
(3) Succinate semialdehyde => Succinate. Succinate semialdehyde + NAD+ + H2O <=> Succinate + NADH + H+ (R00713, EC 1.2.1.24). Catalysed by succinate-semialdehyde dehydrogenase, mitochondrial: 142617209.

## Further reactions
Acetoacetyl-CoA + Acetyl-CoA => (S)-3-Hydroxy-3-methylglutaryl-CoA. (S)-3-Hydroxy-3-methylglutaryl-CoA + CoA <=> Acetyl-CoA + H2O + Acetoacetyl-CoA (R01978, EC 2.3.3.10). Catalysed by hydroxymethylglutaryl-CoA synthase: 142613080.
(S)-3-Hydroxy-3-methylglutaryl-CoA => Acetoacetate + Acetyl-CoA. (S)-3-Hydroxy-3-methylglutaryl-CoA <=> Acetyl-CoA + Acetoacetate (R01360, EC 4.1.3.4). Catalysed by hydroxymethylglutaryl-CoA lyase: 142607806.
Butanoic acid => Butanoyl-CoA. ATP + Butanoic acid + CoA <=> AMP + Diphosphate + Butanoyl-CoA (R01176, EC 6.2.1.2). Catalysed by acetate/butyrate---CoA ligase: 142623161.
Crotonoyl-CoA <=> (S)-3-Hydroxybutanoyl-CoA. (S)-3-Hydroxybutanoyl-CoA <=> Crotonoyl-CoA + H2O (R03026, EC 4.2.1.17). Catalysed by enoyl-CoA hydratase: 142624712.
2-Oxoglutarate => 2-Hydroxyglutarate. 2-Hydroxyglutarate + FAD <=> 2-Oxoglutarate + FADH2 (R03534, EC 1.1.99.2). Catalysed by 2-hydroxyglutarate dehydrogenase: 142609934.
